Trehalose Biosynthesis I (SMP0497197, PW522198)

Organism: [Bacteroides] pectinophilus ATCC 43243
Category: Metabolite Pathway / Metabolic
Propagated by homology from SMP0002100

Proteins
Anthranilate phosphoribosyltransferase

Genes in the diagram
BACPEC_03096, trpD

Compounds and other labels in the diagram
Anthranilate phosphoribosyltransferase; Glucose 6-phosphate; Hydrogen Ion; Magnesium; Phosphate; Protein; Trehalose; Uridine 5'-diphosphate; Uridine diphosphate glucose; Water; α,α-trehalose; α,α-Trehalose 6-phosphate

Summary
Trehalose is a disaccharide made of two glucose molecules that can be used as a store of energy, as well as water retention and protection from freezing at low temperatures. In this pathway, glucose-6-phosphate from the galactose metabolism pathway combines with uridine diphosphate glucose to form alpha,alpha-trehalose 6-phosphate, as well as uridine 5’-diphosphate and a hydrogen ion as byroducts in a reaction catalyzed by alpha,alpha-trehalose-phosphate synthase [UDP-forming]. Following this, alpha,alpha-trehalose 6-phosphate is converted to alpha,alpha-trehalose following the hydrolytic cleavage of its phosphate group by trehalose-phosphate phosphatase. Alpha,alpha-trehalose can then function as energy stores until it is broken down as a part of the trehalose degradation pathway when needed.